Organism: Noviluteimonas gilva. Proteins placed by automatic annotation (unreviewed entries).

Sub-pathway: heme O from protoheme
Step 1 of 1: heme o synthase (EC 2.5.1.141). Genes: cyoE (GN331_02120, A0A7C9LHB5)
  heme b + (2E,6E)-farnesyl diphosphate + H2O = Fe(II)-heme o + diphosphate [RHEA:28070]

Pathway: heme O biosynthesis (porphyrin-containing compound metabolism) in Noviluteimonas gilva.
